Proline biosynthesis in Fretibacterium fastidiosum SGP1

Genome GCF_000210715.1 (Synergistota); 3 of 4 orthologous groups present.

- ProB, Glutamate 5-kinase (COG0263; EC 2.7.2.11): SY1_RS08805 (WP_208873503.1, 222 aa)
- ProC, Pyrroline-5-carboxylate reductase (COG0345; EC 1.5.1.2): SY1_RS01825 (WP_279369711.1, 83 aa), SY1_RS02055 (WP_208872586.1, 191 aa)
- OCDMu, Ornithine cyclodeaminase (COG2423; EC 4.3.1.12): SY1_RS11985 (WP_015557178.1, 331 aa)
Not found in this genome: ProA (COG0014)
